Organism: Secale cereale
Source: MapMan bin assignment (PLAZA 5.0)

Genes assigned to this bin (8):
GWHGASIY001298, GWHGASIY019263, GWHGASIY020307, GWHGASIY025023, GWHGASIY026697, GWHGASIY026786, GWHGASIY041767, GWHGASIY042828

MapMan bin: Protein homeostasis > protein quality control > Hsp90 chaperone system > chaperone (Hsp90)
Identifier: 19.1.6.1
Parent bin: Protein homeostasis > protein quality control > Hsp90 chaperone system
